Organism: Pisum sativum

Inferred computationally, by protein orthology, from the curated rice pathway; names of forms and residue numbers follow that pathway's proteins.

Steps, following the curated links (steps without a link are placed after those that make their inputs):

Step 1: Fructose 1,6-bisphosphate <=> dihydroxyacetone phosphate + glyceraldehyde 3-phosphate [cytosol]
Equation: F1,6PP => DHAP + GA3P
Takes place in: cytosol
Catalyst: fructose-bisphosphate aldolase, fructose-bisphosphate aldolase activity (EC 4.1.2.13)
Where:
  F1,6PP = beta-D-fructofuranose 1,6-bisphosphate(4-)
  DHAP = glycerone phosphate(2-)
  GA3P = D-glyceraldehyde 3-phosphate(2-)
  fructose-bisphosphate aldolase = any of Homologues of fructose-bisphospate aldolase (LOC_OS01G67860.1)
  Homologues of fructose-bisphospate aldolase (LOC_OS01G67860.1) = any of Psat6g079280, Psat0s1258g0040, Psat7g168120
Leads to: step 2
Leads on, in another pathway, to: Fructose-bisphosphatase; D-glyceraldehyde 3-phosphate <=> dihydroxyacetone phosphate

Step 2: D-glyceraldehyde 3-phosphate + NAD+ + orthophosphate <=> 1,3-bisphospho-D-glycerate + NADH + H+ [cytosol]
Equation: GA3P + NAD+ + Pi => 1,3BPG + NADH + H+
Takes place in: cytosol
Catalyst: Homologues of glyceraldehyde-3-phosphate dehydrogenase (LOC_OS08G03290.1), glyceraldehyde-3-phosphate dehydrogenase (NAD+) (phosphorylating) activity (EC 1.2.1.12)
Where:
  1,3BPG = 3-phosphonato-D-glyceroyl phosphate(4-)
  Homologues of glyceraldehyde-3-phosphate dehydrogenase (LOC_OS08G03290.1) = any of Psat1g083720, Psat1g133920, Psat2g076560, Psat5g052720, Psat5g052640, Psat5g094000, Psat2g071480
Leads to: step 3
Leads on, in another pathway, to: 1,3-bisphospho-D-glycerate + ADP <=> 3-phosphoglycerate + ATP; Fructose 1,6-bisphosphate <=> dihydroxyacetone phosphate + glyceraldehyde 3-phosphate

Step 3: 1,3-bisphospho-D-glycerate + ADP <=> 3-phosphoglycerate + ATP [cytosol]
Equation: 1,3BPG + ADP => 3PG + ATP
Takes place in: cytosol
Catalyst: phosphoglycerate kinase, phosphoglycerate kinase activity (EC 2.7.2.3)
Where:
  3PG = 3-phosphonato-D-glycerate(3-)
  phosphoglycerate kinase = any of Homologues of phosphoglycerate kinase (LOC_OS02G07260.1)
  Homologues of phosphoglycerate kinase (LOC_OS02G07260.1) = any of Psat4g185320, Psat1g014080
Leads on, in another pathway, to: Glyceraldehyde-3-phosphate dehydrogenase (NAD(P)) (phosphorylating)

Step 4: alpha-D-glucose 6-phosphate <=> fructose-6-phosphate [cytosol]
Equation: G6P => Fru(6)P
Takes place in: cytosol
Catalyst: glucose 6-phosphate isomerases, glucose-6-phosphate isomerase activity (EC 5.3.1.9)
Where:
  G6P = alpha-D-glucose 6-phosphate(2-)
  Fru(6)P = beta-D-fructofuranose 6-phosphate(2-)
  glucose 6-phosphate isomerases = any of Psat1g077120, Psat2g066440
Follows, from another pathway: Phosphoglucomutase

Members (14): Psat0s1258g0040, Psat1g014080, Psat1g077120, Psat1g083720, Psat1g133920, Psat2g066440, Psat2g071480, Psat2g076560, Psat4g185320, Psat5g052640, Psat5g052720, Psat5g094000, Psat6g079280, Psat7g168120

Pathway: Cytosolic glycolysis
Plant Reactome R-PSA-1119570; GO: glycolytic process (GO:0006096)

Part of: Carbohydrate metabolism